Organism: Callithrix jacchus

Receptors in cell-cell communication lists:
- [this ligand]: listed by ConnectomeDB2025; inferred from the human pair; PMID 15905546

Ligand: LY9